Organism: Candidatus Rhodoluna planktonica. Proteins placed by automatic annotation (unreviewed entries).

Member: purine-nucleoside phosphorylase (EC 2.4.2.1). Genes: A4Z71_05470 (A0A1D9E034)
  a purine 2'-deoxy-D-ribonucleoside + phosphate = a purine nucleobase + 2-deoxy-alpha-D-ribose 1-phosphate [RHEA:36431]

Pathway: purine nucleoside salvage (purine metabolism) in Candidatus Rhodoluna planktonica.
